EMBL GEMs Shewanella waksmanii ATCC BAA 643: Nucleotides and nucleic acids
Organism: Shewanella waksmanii ATCC BAA 643
5 reactions and 1 gene.
The model file names no subsystems; reactions are grouped by the subsystem or pathway that their identifiers have in BiGG, VMH, KEGG or MetaCyc, so a group may be only a fragment of its pathway.

reaction | equation | compartment | EC | gene rule | PMID
3  nucleotidase  3  AMP | H2O + 3'-AMP -> Adenosine + Phosphate | cytosol | 3.1.3.6 | WP_028774969.1 | -
3  nucleotidase  3  UMP | H2O + 3'-UMP -> Phosphate + Uridine | cytosol | 3.1.3.6 | WP_028774969.1 | -
3  nucleotidase  3  cMP | H2O + 3'-cmp -> Cytidine + Phosphate | cytosol | 3.1.3.6 | WP_028774969.1 | -
3  nucleotidase  guanosine 3  phosphate | H2O + 3'-GMP -> Guanosine + Phosphate | cytosol | 3.1.3.6 | WP_028774969.1 | -
Uricase | 2 H2O + O2 + Urate -> Allantoin + CO2 + Hydrogen peroxide | cytosol | 1.7.3.3 | - | -